XMP biosynthesis via salvage pathway in Marinomonas aquimarina

Class: Purine metabolism. Proteins placed by automatic annotation (unreviewed entries).

Sub-pathway: XMP from xanthine
Step 1 of 1: xanthine phosphoribosyltransferase (EC 2.4.2.22); hypoxanthine phosphoribosyltransferase (EC 2.4.2.8). Genes: gpt (MAQ5080_00333, A0A1A8T1X8)
  XMP + diphosphate = xanthine + 5-phospho-alpha-D-ribose 1-diphosphate [RHEA:10800]
  GMP + diphosphate = guanine + 5-phospho-alpha-D-ribose 1-diphosphate [RHEA:25424]
  IMP + diphosphate = hypoxanthine + 5-phospho-alpha-D-ribose 1-diphosphate [RHEA:17973]
